Protein phosphatase 1 regulatory subunit 12B (Ppp1r12b, UniProt Q9D8S6)

Organism: Mus musculus

Function:
Regulates myosin phosphatase activity. Augments Ca(2+) sensitivity of the contractile apparatus (By similarity).

Regulation:
Protein phosphatase 1 regulatory subunit 12B activates (+) Myosin regulatory light chain 2, ventricular/cardiac muscle isoform